Mismatch repair - Streptococcus lutetiensis
KEGG pathway slu03430
Organism: Streptococcus lutetiensis (Prokaryotes > Bacteria > Bacilli > Streptococcus)
The steps and any description are KEGG's general ones. This genome's genes are matched to them by orthology.
Class: Genetic Information Processing > Replication and repair

## Genes
* KE3_1962: DNA mismatch repair protein MutS [K03555]
* KE3_1780: DNA mismatch repair protein MutS [K07456]
* KE3_1961: DNA mismatch repair protein [K03572]
* KE3_1090: ATP-dependent DNA helicase [K03657; EC 5.6.2.4]
* KE3_0587: putative exodeoxyribonuclease VII large subunit XseA [K03601; EC 3.1.11.6]
* KE3_0588: exodeoxyribonuclease VII small subunit [K03602; EC 3.1.11.6]
* KE3_0710: single strand DNA-specific exonuclease [K07462; EC 3.1.-.-]
* KE3_0068: single-stranded DNA-binding protein [K03111]
* KE3_1419: hypothetical protein [K03111]
* KE3_1763: single-strand DNA-binding protein [K03111]
* KE3_0818: DNA polymerase III DnaE [K02337; EC 2.7.7.7]
* KE3_0163: DNA polymerase III PolC [K03763; EC 2.7.7.7]
* KE3_0002: DNA polymerase III subunit beta [K02338; EC 2.7.7.7]
* KE3_0669: DNA polymerase III subunits gamma and tau [K02343; EC 2.7.7.7]
* KE3_0620: DNA polymerase III subunit delta [K02340; EC 2.7.7.7]
* KE3_1617: DNA polymerase III subunit delta' [K02341; EC 2.7.7.7]
* KE3_1804: DNA polymerase III subunit epsilon [K02342; EC 2.7.7.7]
* KE3_0682: NAD-dependent DNA ligase LigA [K01972; EC 6.5.1.2]
